Organism: Mus musculus
Source: Rat Genome Database disease ontology annotations
Evidence codes: ISO sequence orthology

Genes annotated directly (2):
- Cd3g (CD3 antigen, gamma polypeptide): ISO from ClinVar PMID:28492532
- Gnaq (guanine nucleotide binding protein, alpha q polypeptide): ISO from ClinVar PMID:23656586

Disease: Nevus of Ota
A macular lesion on the side of the FACE, involving the CONJUNCTIVA and EYELIDS, as well as the adjacent facial skin, SCLERA; OCULOMOTOR MUSCLES; and PERIOSTEUM. Histological features vary from those of a MONGOLIAN SPOT to those of a BLUE NEVUS.
Identifier: DOID:9005777
Synonyms: Ota's Nevus; Ota Nevus
Parent terms: is a Pigmented Nevus
